5-phospho-alpha-D-ribose 1-diphosphate biosynthesis in Phyllobacterium bourgognense

Class: Metabolic intermediate biosynthesis. Proteins placed by automatic annotation (unreviewed entries).

Sub-pathway: 5-phospho-alpha-D-ribose 1-diphosphate from D-ribose 5-phosphate (route I)
Step 1 of 1: ribose-phosphate diphosphokinase (EC 2.7.6.1). Genes: prs (C7476_106230, A0A368YV97)
  D-ribose 5-phosphate + ATP = 5-phospho-alpha-D-ribose 1-diphosphate + AMP + H(+) [RHEA:15609]

Sub-pathway: 5-phospho-alpha-D-ribose 1-diphosphate from D-ribose 5-phosphate (route II)
Step 3 of 3: ribose 1,5-bisphosphate phosphokinase (EC 2.7.4.23). Genes: phnN (C7476_102251, A0A368Z1H0)
  alpha-D-ribose 1,5-bisphosphate + ATP = 5-phospho-alpha-D-ribose 1-diphosphate + ADP [RHEA:20109]

Not placed at a step:
Member: phosphopentomutase (EC 5.4.2.7). Genes: deoB (C7476_101213, A0A368Z4W8)
  alpha-D-ribose 1-phosphate = D-ribose 5-phosphate [RHEA:18793]
  2-deoxy-alpha-D-ribose 1-phosphate = 2-deoxy-D-ribose 5-phosphate [RHEA:27658]
